Organism: Microthlaspi erraticum. Proteins placed by automatic annotation (unreviewed entries).

Member: alpha-1,3-mannosyl-glycoprotein 2-beta-N-acetylglucosaminyltransferase (EC 2.4.1.101). Genes: MERR_LOCUS29647 (A0A6D2JRE9)
  N(4)-(alpha-D-Man-(1->3)-[alpha-D-Man-(1->3)-[alpha-D-Man-(1->6)]-alpha-D-Man-(1->6)]-beta-D-Man-(1->4)-beta-D-GlcNAc-(1->4)-beta-D-GlcNAc)-L-asparaginyl-[protein] (N-glucan mannose isomer 5A1,2) + UDP-N-acetyl-alpha-D-glucosamine = N(4)-{beta-D-GlcNAc-(1->2)-alpha-D-Man-(1->3)-[alpha-D-Man-(1->3)-[alpha-D-Man-(1->6)]-alpha-D-Man-(1->6)]-beta-D-Man-(1->4)-beta-D-GlcNAc-(1->4)-beta-D-GlcNAc}-L-asparaginyl-[protein] + UDP + H(+) [RHEA:11456]
Member: alpha-1,6-mannosyl-glycoprotein 2-beta-N-acetylglucosaminyltransferase (EC 2.4.1.143). Genes: MERR_LOCUS11475 (A0A6D2I3N6)
  an N(4)-{beta-D-GlcNAc-(1->2)-alpha-D-Man-(1->3)-[alpha-D-Man-(1->6)]-beta-D-Man-(1->4)-beta-D-GlcNAc-(1->4)-beta-D-GlcNAc}-L-asparaginyl-[protein] + UDP-N-acetyl-alpha-D-glucosamine = N(4)-{beta-D-GlcNAc-(1->2)-alpha-D-Man-(1->3)-[beta-D-GlcNAc-(1->2)-alpha-D-Man-(1->6)]-beta-D-Man-(1->4)-beta-D-GlcNAc-(1->4)-beta-D-GlcNAc}-L-asparaginyl-[protein] + UDP + H(+) [RHEA:12941]
Member: UDP-N-acetylglucosamine--dolichyl-phosphate N-acetylglucosaminephosphotransferase (EC 2.7.8.15). Genes: MERR_LOCUS44417 (A0A6D2KVD4), MERR_LOCUS44432 (A0A6D2KXG8)
  a di-trans,poly-cis-dolichyl phosphate + UDP-N-acetyl-alpha-D-glucosamine = an N-acetyl-alpha-D-glucosaminyl-diphospho-di-trans,poly-cis-dolichol + UMP [RHEA:13289]
Member: dolichyl-phosphate beta-D-mannosyltransferase (EC 2.4.1.83). Genes: MERR_LOCUS7345 (A0A6D2HZP5)
  a di-trans,poly-cis-dolichyl phosphate + GDP-alpha-D-mannose = a di-trans,poly-cis-dolichyl beta-D-mannosyl phosphate + GDP [RHEA:21184]
Member: dolichyl-diphosphooligosaccharide--protein glycotransferase (EC 2.4.99.18). Genes: MERR_LOCUS5900 (A0A6D2HRD2), MERR_LOCUS46350 (A0A6D2L2U3)
  a di-trans,poly-cis-dolichyl diphosphooligosaccharide + L-asparaginyl-[protein] = N(4)-(oligosaccharide-(1->4)-N-acetyl-beta-D-glucosaminyl-(1->4)-N-acetyl-beta-D-glucosaminyl)-L-asparaginyl-[protein] + a di-trans,poly-cis-dolichyl diphosphate + H(+) [RHEA:22980]
Member: GDP-Man:Man1GlcNAc2-PP-dolichol alpha-1,3-mannosyltransferase (EC 2.4.1.132); GDP-Man:Man2GlcNAc2-PP-dolichol alpha-1,6-mannosyltransferase (EC 2.4.1.257). Genes: MERR_LOCUS2118 (A0A6D2HL24), MERR_LOCUS43928 (A0A6D2KIJ4)
  a beta-D-Man-(1->4)-beta-D-GlcNAc-(1->4)-alpha-D-GlcNAc-diphospho-di-trans,poly-cis-dolichol + GDP-alpha-D-mannose = an alpha-D-Man-(1->3)-beta-D-Man-(1->4)-beta-D-GlcNAc-(1->4)-alpha-D-GlcNAc-diphospho-di-trans,poly-cis-dolichol + GDP + H(+) [RHEA:29515]
  an alpha-D-Man-(1->3)-beta-D-Man-(1->4)-beta-D-GlcNAc-(1->4)-alpha-D-GlcNAc-diphospho-di-trans,poly-cis-dolichol + GDP-alpha-D-mannose = an alpha-D-Man-(1->3)-[alpha-D-Man-(1->6)]-beta-D-Man-(1->4)-beta-D-GlcNAc-(1->4)-alpha-D-GlcNAc-diphospho-di-trans,poly-cis-dolichol + GDP + H(+) [RHEA:29519]
Member: GDP-Man:Man2GlcNAc2-PP-dolichol alpha-1,6-mannosyltransferase (EC 2.4.1.257); GDP-Man:Man1GlcNAc2-PP-dolichol alpha-1,3-mannosyltransferase (EC 2.4.1.132). Genes: MERR_LOCUS49262 (A0A6D2LCK4)
  an alpha-D-Man-(1->3)-beta-D-Man-(1->4)-beta-D-GlcNAc-(1->4)-alpha-D-GlcNAc-diphospho-di-trans,poly-cis-dolichol + GDP-alpha-D-mannose = an alpha-D-Man-(1->3)-[alpha-D-Man-(1->6)]-beta-D-Man-(1->4)-beta-D-GlcNAc-(1->4)-alpha-D-GlcNAc-diphospho-di-trans,poly-cis-dolichol + GDP + H(+) [RHEA:29519]
  a beta-D-Man-(1->4)-beta-D-GlcNAc-(1->4)-alpha-D-GlcNAc-diphospho-di-trans,poly-cis-dolichol + GDP-alpha-D-mannose = an alpha-D-Man-(1->3)-beta-D-Man-(1->4)-beta-D-GlcNAc-(1->4)-alpha-D-GlcNAc-diphospho-di-trans,poly-cis-dolichol + GDP + H(+) [RHEA:29515]
Member: GDP-Man:Man3GlcNAc2-PP-dolichol alpha-1,2-mannosyltransferase (EC 2.4.1.131). Genes: MERR_LOCUS16145 (A0A6D2IQY5)
  an alpha-D-Man-(1->3)-[alpha-D-Man-(1->6)]-beta-D-Man-(1->4)-beta-D-GlcNAc-(1->4)-alpha-D-GlcNAc-diphospho-di-trans,poly-cis-dolichol + 2 GDP-alpha-D-mannose = an alpha-D-Man-(1->2)-alpha-D-Man-(1->2)-alpha-D-Man-(1->3)-[alpha-D-Man-(1->6)]-beta-D-Man-(1->4)-beta-D-GlcNAc-(1->4)-alpha-D-GlcNAc-diphospho-di-trans,poly-cis-dolichol + 2 GDP + 2 H(+) [RHEA:29523]
Member: ditrans,polycis-polyprenyl diphosphate synthase [(2E,6E)-farnesyl diphosphate specific] (EC 2.5.1.87). Genes: MERR_LOCUS25024 (A0A6D2JM93)
  n isopentenyl diphosphate + (2E,6E)-farnesyl diphosphate = a di-trans,poly-cis-polyprenyl diphosphate + n diphosphate [RHEA:53008]
Other members. Genes: MERR_LOCUS615 (A0A6D2HBJ9), MERR_LOCUS208 (A0A6D2HC45), MERR_LOCUS1076 (A0A6D2HF59), MERR_LOCUS1077 (A0A6D2HG82), MERR_LOCUS3348 (A0A6D2HK62), MERR_LOCUS3221 (A0A6D2HRN3), MERR_LOCUS6753 (A0A6D2HY26), MERR_LOCUS10382 (A0A6D2I104), MERR_LOCUS9292 (A0A6D2I309), MERR_LOCUS12177 (A0A6D2I5J6), MERR_LOCUS12175 (A0A6D2I9Q5), MERR_LOCUS10381 (A0A6D2IAK0), MERR_LOCUS12557 (A0A6D2IED6), MERR_LOCUS13872 (A0A6D2IEX3), MERR_LOCUS12176 (A0A6D2IG22), MERR_LOCUS19527 (A0A6D2IPD4), MERR_LOCUS19522 (A0A6D2IT25), MERR_LOCUS19525 (A0A6D2IX39), MERR_LOCUS19528 (A0A6D2IXK7), MERR_LOCUS23401 (A0A6D2IZT6), MERR_LOCUS17986 (A0A6D2J081), MERR_LOCUS23479 (A0A6D2J422), MERR_LOCUS19526 (A0A6D2J4J0), MERR_LOCUS19521 (A0A6D2J4J3), MERR_LOCUS22277 (A0A6D2J544), MERR_LOCUS20141 (A0A6D2J6K0), MERR_LOCUS24091 (A0A6D2JB24), MERR_LOCUS25021 (A0A6D2JKF0), MERR_LOCUS28345 (A0A6D2JMU3), MERR_LOCUS30526 (A0A6D2JNP3), MERR_LOCUS29757 (A0A6D2JRR3), MERR_LOCUS34051 (A0A6D2JS50), MERR_LOCUS30479 (A0A6D2JTT9), MERR_LOCUS30939 (A0A6D2K5T4), MERR_LOCUS35550 (A0A6D2K631), MERR_LOCUS35115 (A0A6D2K7Z5), MERR_LOCUS38902 (A0A6D2KBB2), MERR_LOCUS36780 (A0A6D2KBE3), MERR_LOCUS39545 (A0A6D2KD13), MERR_LOCUS33714 (A0A6D2KEC6), MERR_LOCUS41343 (A0A6D2KHX7), MERR_LOCUS35361 (A0A6D2KIS1), MERR_LOCUS39628 (A0A6D2KKD1), MERR_LOCUS43933 (A0A6D2KQ28), MERR_LOCUS42817 (A0A6D2KQJ2), MERR_LOCUS37850 (A0A6D2KR05), MERR_LOCUS42825 (A0A6D2KR34), MERR_LOCUS41848 (A0A6D2KRG8), MERR_LOCUS42819 (A0A6D2KU69), MERR_LOCUS44166 (A0A6D2KXR3), MERR_LOCUS46714 (A0A6D2KYN4), MERR_LOCUS46532 (A0A6D2L101), MERR_LOCUS47806 (A0A6D2L1Z0), MERR_LOCUS42826 (A0A6D2L2R5), MERR_LOCUS42836 (A0A6D2L2S4), MERR_LOCUS41839 (A0A6D2L4W2), MERR_LOCUS42818 (A0A6D2L6P7), MERR_LOCUS49642 (A0A6D2LDI4)

Pathway: protein glycosylation (protein modification) in Microthlaspi erraticum.
